One subsystem of EMBL GEMs Kineococcus radiotolerans SRS30216 ATCC BAA 149, a genome-scale metabolic model of Kineococcus radiotolerans SRS30216 ATCC BAA 149: 4 reactions and 9 genes.
The model file names no subsystems; reactions are grouped by the subsystem or pathway that their identifiers have in BiGG, VMH, KEGG or MetaCyc, so a group may be only a fragment of its pathway.

1. Aldehyde dehydrogenase  formaldehyde  NAD, EC 1.2.1.46
   Formaldehyde + H2O + Nicotinamide adenine dinucleotide → Formate + 2 H+ + Nicotinamide adenine dinucleotide - reduced  (cytosol)
   Genes: WP_012084752.1 or WP_012085337.1 or WP_012087573.1 or WP_083782266.1

2. BMNMSHS
   Mycothiol (reduced) + Bimane → 2 H+ + Bimane conjugated mycothiol (mtb)  (cytosol)

3. Cys-1D-myo-inositol 2-deoxy-D-glucopyranoside synthase
   ATP + L-Cysteine + 1D-myo-inositol 2-deoxy-D-glucopyranoside → AMP + 2 H+ + Diphosphate + Cys-1D-myo-inositol 2-deoxy-D-glucopyranoside  (cytosol)
   Genes: WP_011981539.1

4. CYTBD2
   2 H+ [cytosol] + Menaquinol 8 [cytosol] + 0.5 O2 [cytosol] → H2O [cytosol] + Menaquinone 8 [cytosol] + 2 H+ [extracellular space]
   Genes: WP_011981733.1 and WP_011981734.1 and WP_011981735.1 and WP_012084280.1

Genes: WP_012084752.1, WP_012085337.1, WP_012087573.1, WP_083782266.1, WP_011981539.1, WP_011981733.1, WP_011981734.1, WP_011981735.1, WP_012084280.1

Subsystem: Redox Metabolism